External stimuli response > symbiont > symbiosis signalling pathway > calcium cation channel (DMI1/Pollux/Castor)
Arabidopsis thaliana, MapMan bin assignment (PLAZA 5.0)

Identifier: 26.10.1.4
Parent bin: External stimuli response > symbiont > symbiosis signalling pathway

Genes assigned to this bin (3):
- AT5G02940 (ion channel POLLUX-like protein, putative (DUF1012))
- AT5G49960 (ion channel protein)
- AT5G43745 (ion channel POLLUX-like protein, putative (DUF1012))
